One subsystem of EMBL GEMs Helicobacter ailurogastricus, a genome-scale metabolic model of Helicobacter ailurogastricus: 74 reactions and 15 genes.
The model file names no subsystems; reactions are grouped by the subsystem or pathway that their identifiers have in BiGG, VMH, KEGG or MetaCyc, so a group may be only a fragment of its pathway.

1. 2-Acyl-sn-glycero-3-phosphatidate (n-C12:0) transporter via facilitated diffusion (periplasm)
   2-dodecanoyl-sn-glycerol 3-phosphate [periplasm] → 2-dodecanoyl-sn-glycerol 3-phosphate [cytosol]

2. 2-Acyl-sn-glycero-3-phosphatidate (n-C14:0) transporter via facilitated diffusion (periplasm)
   2-tetradecanoyl-sn-glycerol 3-phosphate [periplasm] → 2-tetradecanoyl-sn-glycerol 3-phosphate [cytosol]

3. 2-Acyl-sn-glycero-3-phosphatidate (n-C14:1) transporter via facilitated diffusion (periplasm)
   2-tetradec-7-enoyl-sn-glycerol 3-phosphate [periplasm] → 2-tetradec-7-enoyl-sn-glycerol 3-phosphate [cytosol]

4. 2-Acyl-sn-glycero-3-phosphatidate (n-C16:1) transporter via facilitated diffusion (periplasm)
   2-hexadec-9-enoyl-sn-glycerol 3-phosphate [periplasm] → 2-hexadec-9-enoyl-sn-glycerol 3-phosphate [cytosol]

5. 2-Acyl-sn-glycero-3-phosphatidate (n-C18:1) transporter via facilitated diffusion (periplasm)
   2-octadec-11-enoyl-sn-glycerol 3-phosphate [periplasm] → 2-octadec-11-enoyl-sn-glycerol 3-phosphate [cytosol]

6. 2-Acyl-sn-glycero-3-phosphoethanolamine (n-C12:0) transporter via facilitated diffusion (periplasm)
   2-Acyl-sn-glycero-3-phosphoethanolamine (n-C12:0) [periplasm] → 2-Acyl-sn-glycero-3-phosphoethanolamine (n-C12:0) [cytosol]

7. 2-Acyl-sn-glycero-3-phosphoethanolamine (n-C14:0) transporter via facilitated diffusion (periplasm)
   2-Acyl-sn-glycero-3-phosphoethanolamine (n-C14:0) [periplasm] → 2-Acyl-sn-glycero-3-phosphoethanolamine (n-C14:0) [cytosol]

8. 2-Acyl-sn-glycero-3-phosphoethanolamine (n-C16:0) transporter via facilitated diffusion (periplasm)
   2-Acyl-sn-glycero-3-phosphoethanolamine (n-C16:0) [periplasm] → 2-Acyl-sn-glycero-3-phosphoethanolamine (n-C16:0) [cytosol]

9. 2-Acyl-sn-glycero-3-phosphoethanolamine (n-C16:1) transporter via facilitated diffusion (periplasm)
   2-Acyl-sn-glycero-3-phosphoethanolamine (n-C16:1) [periplasm] → 2-Acyl-sn-glycero-3-phosphoethanolamine (n-C16:1) [cytosol]

10. 2-Acyl-sn-glycero-3-phosphoethanolamine (n-C18:0) transporter via facilitated diffusion (periplasm)
   2-Acyl-sn-glycero-3-phosphoethanolamine (n-C18:0) [periplasm] → 2-Acyl-sn-glycero-3-phosphoethanolamine (n-C18:0) [cytosol]

11. 2-Acyl-sn-glycero-3-phosphoethanolamine (n-C18:1) transporter via facilitated diffusion (periplasm)
   2-Acyl-sn-glycero-3-phosphoethanolamine (n-C18:1) [periplasm] → 2-Acyl-sn-glycero-3-phosphoethanolamine (n-C18:1) [cytosol]

12. 2-Acyl-sn-glycero-3-phosphoglycerol (n-C12:0) transporter via facilitated diffusion (periplasm)
   2-Acyl-sn-glycero-3-phosphoglycerol (n-C12:0) [periplasm] → 2-Acyl-sn-glycero-3-phosphoglycerol (n-C12:0) [cytosol]

13. 2-Acyl-sn-glycero-3-phosphoglycerol (n-C14:0) transporter via facilitated diffusion (periplasm)
   2-Acyl-sn-glycero-3-phosphoglycerol (n-C14:0) [periplasm] → 2-Acyl-sn-glycero-3-phosphoglycerol (n-C14:0) [cytosol]

14. 2-Acyl-sn-glycero-3-phosphoglycerol (n-C14:1) transporter via facilitated diffusion (periplasm)
   2-Acyl-sn-glycero-3-phosphoglycerol (n-C14:1) [periplasm] → 2-Acyl-sn-glycero-3-phosphoglycerol (n-C14:1) [cytosol]

15. 2-Acyl-sn-glycero-3-phosphoglycerol (n-C16:0) transporter via facilitated diffusion (periplasm)
   2-Acyl-sn-glycero-3-phosphoglycerol (n-C16:0) [periplasm] → 2-Acyl-sn-glycero-3-phosphoglycerol (n-C16:0) [cytosol]

16. 2-Acyl-sn-glycero-3-phosphoglycerol (n-C16:1) transporter via facilitated diffusion (periplasm)
   2-Acyl-sn-glycero-3-phosphoglycerol (n-C16:1) [periplasm] → 2-Acyl-sn-glycero-3-phosphoglycerol (n-C16:1) [cytosol]

17. 2-Acyl-sn-glycero-3-phosphoglycerol (n-C18:0) transporter via facilitated diffusion (periplasm)
   2-Acyl-sn-glycero-3-phosphoglycerol (n-C18:0) [periplasm] → 2-Acyl-sn-glycero-3-phosphoglycerol (n-C18:0) [cytosol]

18. 2-Acyl-sn-glycero-3-phosphoglycerol (n-C18:1) transporter via facilitated diffusion (periplasm)
   2-Acyl-sn-glycero-3-phosphoglycerol (n-C18:1) [periplasm] → 2-Acyl-sn-glycero-3-phosphoglycerol (n-C18:1) [cytosol]

19. 2-oxobutanoate transport out via proton symport (periplasm)
   2-Oxobutanoate [cytosol] + H+ [cytosol] → H+ [periplasm] + 2-Oxobutanoate [periplasm]

20. 3OXOADPt LPAREN pp RPAREN
   H+ [periplasm] + 3-Oxoadipate [periplasm] ⇌ H+ [cytosol] + 3-Oxoadipate [cytosol]
   Genes: WP_053945439.1

21. Acetate reversible transport via proton symport (periplasm)
   Acetate [periplasm] + H+ [periplasm] ⇌ Acetate [cytosol] + H+ [cytosol]

22. 2-oxoglutarate reversible transport via symport (periplasm)
   2-Oxoglutarate [periplasm] + H+ [periplasm] ⇌ 2-Oxoglutarate [cytosol] + H+ [cytosol]
   Genes: WP_053945439.1

23. D-alanyl-D-alanine (DalaDala) transport via ABC system (periplasm)
   ATP [cytosol] + H2O [cytosol] + D-Alanyl-D-alanine [periplasm] → ADP [cytosol] + D-Alanyl-D-alanine [cytosol] + H+ [cytosol] + Phosphate [cytosol]
   Genes: HAL07_RS02485 [WP_053940883_1] and HAL07_RS02480 [WP_053944963_1] and HAL07_RS02495 [WP_053944965_1] and HAL07_RS02475 [WP_053945050_1] and WP_082355782.1

24. L-asparate transport via proton symport (3 H) (periplasm)
   L-Aspartate [periplasm] + 3 H+ [periplasm] → L-Aspartate [cytosol] + 3 H+ [cytosol]
   Genes: HAL07_RS02550 [WP_053944975_1]

25. L-Cysteinylglycine (Cys-Gly) transport via ABC system (periplasm)
   ATP [cytosol] + H2O [cytosol] + Cys-Gly [periplasm] → ADP [cytosol] + Cys-Gly [cytosol] + H+ [cytosol] + Phosphate [cytosol]
   Genes: HAL07_RS02485 [WP_053940883_1] and HAL07_RS02480 [WP_053944963_1] and HAL07_RS02495 [WP_053944965_1] and HAL07_RS02475 [WP_053945050_1] and WP_082355782.1

26. CO2 transporter via diffusion (periplasm)
   CO2 [periplasm] ⇌ CO2 [cytosol]
   Genes: none (spontaneous)

27. Ethanol reversible transport via diffusion (periplasm)
   Ethanol [periplasm] ⇌ Ethanol [cytosol]
   Genes: none (spontaneous)

28. Iron (III) transport via ABC system (GTP) (periplasm)
   GTP [cytosol] + H2O [cytosol] + Fe3+ [periplasm] → Fe3+ [cytosol] + GDP [cytosol] + H+ [cytosol] + Phosphate [cytosol]

29. Enterochelin transport2 via ABC system periplasm
   ATP [cytosol] + Enterochelin [cytosol] + H2O [cytosol] → ADP [cytosol] + H+ [cytosol] + Phosphate [cytosol] + Enterochelin [periplasm]
   Genes: HAL07_RS04865 [WP_053945319_1]

30. Formamide transport
   Formamide [cytosol] ⇌ Formamide [periplasm]

31. Fumarate transport via proton symport (3 H) (periplasm)
   Fumarate [periplasm] + 3 H+ [periplasm] → Fumarate [cytosol] + 3 H+ [cytosol]
   Genes: dcuC [WP_053944772_1] or HAL07_RS02550 [WP_053944975_1]

32. Succinate:fumarate antiporter (periplasm)
   Succinate [cytosol] + Fumarate [periplasm] ⇌ Fumarate [cytosol] + Succinate [periplasm]
   Genes: dcuC [WP_053944772_1] or HAL07_RS02550 [WP_053944975_1]

33. Succintate transport via proton symport (3 H) (periplasm)
   3 H+ [periplasm] + Succinate [periplasm] → 3 H+ [cytosol] + Succinate [cytosol]
   Genes: HAL07_RS02550 [WP_053944975_1]

34. Glycerol transport via channel (periplasm)
   Glycerol [cytosol] ⇌ Glycerol [periplasm]
   Genes: none (spontaneous)

35. H2O transport via diffusion (periplasm)
   H2O [periplasm] ⇌ H2O [cytosol]
   Genes: none (spontaneous)

36. H2s transport (periplasm)
   Hydrogen sulfide [cytosol] → Hydrogen sulfide [periplasm]
   Genes: none (spontaneous)

37. Hexanoate transport via proton symport, reversible (periplasm)
   H+ [periplasm] + Hexanoate (n-C6:0) [periplasm] ⇌ H+ [cytosol] + Hexanoate (n-C6:0) [cytosol]

38. KDO(2)-lipid IV A transport via ABC system (periplasm)
   ATP [cytosol] + H2O [cytosol] + KDO(2)-lipid IV(A) [cytosol] → ADP [cytosol] + H+ [cytosol] + Phosphate [cytosol] + KDO(2)-lipid IV(A) [periplasm]
   Genes: HAL07_RS02750 [WP_053944996_1]

39. Methanol reversible transport via diffusion (periplasm)
   Methanol [periplasm] ⇌ Methanol [cytosol]
   Genes: none (spontaneous)

40. Manganese (Mn+2) transport in via proton symport (periplasm)
   H+ [periplasm] + Mn2+ [periplasm] → H+ [cytosol] + Mn2+ [cytosol]

41. Nickel transport out via antiport (periplasm)
   Nickel [cytosol] + H+ [periplasm] + Potassium [periplasm] → H+ [cytosol] + Potassium [cytosol] + Nickel [periplasm]

42. Nitrate transport in via proton symport (periplasm)
   H+ [periplasm] + Nitrate [periplasm] → H+ [cytosol] + Nitrate [cytosol]

43. Oxalate:Formate antiporter (periplasm)
   Formate [cytosol] + Oxalate [periplasm] ⇌ Oxalate [cytosol] + Formate [periplasm]

44. Phosphatidate transport via ABC system (n-C12:0, periplasm)
   ATP [cytosol] + H2O [cytosol] + 1,2-didodecanoyl-sn-glycerol 3-phosphate [cytosol] → ADP [cytosol] + H+ [cytosol] + Phosphate [cytosol] + 1,2-didodecanoyl-sn-glycerol 3-phosphate [periplasm]
   Genes: HAL07_RS02750 [WP_053944996_1]

45. Phosphatidate transport via ABC system (n-C14:0, periplasm)
   ATP [cytosol] + H2O [cytosol] + 1,2-ditetradecanoyl-sn-glycerol 3-phosphate [cytosol] → ADP [cytosol] + H+ [cytosol] + Phosphate [cytosol] + 1,2-ditetradecanoyl-sn-glycerol 3-phosphate [periplasm]
   Genes: HAL07_RS02750 [WP_053944996_1]

46. Phosphatidate transport via ABC system (n-C14:1, periplasm)
   ATP [cytosol] + H2O [cytosol] + 1,2-ditetradec-7-enoyl-sn-glycerol 3-phosphate [cytosol] → ADP [cytosol] + H+ [cytosol] + Phosphate [cytosol] + 1,2-ditetradec-7-enoyl-sn-glycerol 3-phosphate [periplasm]
   Genes: HAL07_RS02750 [WP_053944996_1]

47. Phosphatidate transport via ABC system (n-C16:1, periplasm)
   ATP [cytosol] + H2O [cytosol] + 1,2-dihexadec-9-enoyl-sn-glycerol 3-phosphate [cytosol] → ADP [cytosol] + H+ [cytosol] + Phosphate [cytosol] + 1,2-dihexadec-9-enoyl-sn-glycerol 3-phosphate [periplasm]
   Genes: HAL07_RS02750 [WP_053944996_1]

48. Phosphatidate transport via ABC system (n-C18:1, periplasm)
   ATP [cytosol] + H2O [cytosol] + 1,2-dioctadec-11-enoyl-sn-glycerol 3-phosphate [cytosol] → ADP [cytosol] + H+ [cytosol] + Phosphate [cytosol] + 1,2-dioctadec-11-enoyl-sn-glycerol 3-phosphate [periplasm]
   Genes: HAL07_RS02750 [WP_053944996_1]

49. Phosphatidylethanolamine transport via ABC system (n-C12:0, periplasm)
   ATP [cytosol] + H2O [cytosol] + Phosphatidylethanolamine (didodecanoyl, n-C12:0) [cytosol] → ADP [cytosol] + H+ [cytosol] + Phosphate [cytosol] + Phosphatidylethanolamine (didodecanoyl, n-C12:0) [periplasm]
   Genes: HAL07_RS02750 [WP_053944996_1] or HAL07_RS04865 [WP_053945319_1]

50. Phosphatidylethanolamine transport via ABC system (n-C14:0, periplasm)
   ATP [cytosol] + H2O [cytosol] + Phosphatidylethanolamine (ditetradecanoyl, n-C14:0) [cytosol] → ADP [cytosol] + H+ [cytosol] + Phosphate [cytosol] + Phosphatidylethanolamine (ditetradecanoyl, n-C14:0) [periplasm]
   Genes: HAL07_RS02750 [WP_053944996_1]

51. Phosphatidylethanolamine transport via ABC system (n-C16:0, periplasm)
   ATP [cytosol] + H2O [cytosol] + Phosphatidylethanolamine (dihexadecanoyl, n-C16:0) [cytosol] → ADP [cytosol] + H+ [cytosol] + Phosphate [cytosol] + Phosphatidylethanolamine (dihexadecanoyl, n-C16:0) [periplasm]
   Genes: HAL07_RS02750 [WP_053944996_1] or HAL07_RS04865 [WP_053945319_1]

52. Phosphatidylethanolamine transport via ABC system (n-C16:1, periplasm)
   ATP [cytosol] + H2O [cytosol] + Phosphatidylethanolamine (dihexadec-9enoyl, n-C16:1) [cytosol] → ADP [cytosol] + H+ [cytosol] + Phosphate [cytosol] + Phosphatidylethanolamine (dihexadec-9enoyl, n-C16:1) [periplasm]
   Genes: HAL07_RS02750 [WP_053944996_1] or HAL07_RS04865 [WP_053945319_1]

53. Phosphatidylethanolamine transport via ABC system (n-C18:0, periplasm)
   ATP [cytosol] + H2O [cytosol] + Phosphatidylethanolamine (dioctadecanoyl, n-C18:0) [cytosol] → ADP [cytosol] + H+ [cytosol] + Phosphate [cytosol] + Phosphatidylethanolamine (dioctadecanoyl, n-C18:0) [periplasm]
   Genes: HAL07_RS02750 [WP_053944996_1] or HAL07_RS04865 [WP_053945319_1]

54. Phosphatidylethanolamine transport via ABC system (n-C18:1, periplasm)
   ATP [cytosol] + H2O [cytosol] + Phosphatidylethanolamine (dioctadec-11-enoyl, n-C18:1) [cytosol] → ADP [cytosol] + H+ [cytosol] + Phosphate [cytosol] + Phosphatidylethanolamine (dioctadec-11-enoyl, n-C18:1) [periplasm]
   Genes: HAL07_RS02750 [WP_053944996_1] or HAL07_RS04865 [WP_053945319_1]

55. Phosphatidylglycerol transport via ABC system (n-C12:0, periplasm)
   ATP [cytosol] + H2O [cytosol] + Phosphatidylglycerol (didodecanoyl, n-C12:0) [cytosol] → ADP [cytosol] + H+ [cytosol] + Phosphate [cytosol] + Phosphatidylglycerol (didodecanoyl, n-C12:0) [periplasm]
   Genes: HAL07_RS02750 [WP_053944996_1]

56. Phosphatidylglycerol transport via ABC system (n-C14:0, periplasm)
   ATP [cytosol] + H2O [cytosol] + Phosphatidylglycerol (ditetradecanoyl, n-C14:0) [cytosol] → ADP [cytosol] + H+ [cytosol] + Phosphate [cytosol] + Phosphatidylglycerol (ditetradecanoyl, n-C14:0) [periplasm]
   Genes: HAL07_RS02750 [WP_053944996_1]

57. Phosphatidylglycerol transport via ABC system (n-C14:1, periplasm)
   ATP [cytosol] + H2O [cytosol] + Phosphatidylglycerol (ditetradec-7-enoyl, n-C14:1) [cytosol] → ADP [cytosol] + H+ [cytosol] + Phosphate [cytosol] + Phosphatidylglycerol (ditetradec-7-enoyl, n-C14:1) [periplasm]
   Genes: HAL07_RS02750 [WP_053944996_1]

58. Phosphatidylglycerol transport via ABC system (n-C16:0, periplasm)
   ATP [cytosol] + H2O [cytosol] + Phosphatidylglycerol (dihexadecanoyl, n-C16:0) [cytosol] → ADP [cytosol] + H+ [cytosol] + Phosphate [cytosol] + Phosphatidylglycerol (dihexadecanoyl, n-C16:0) [periplasm]
   Genes: HAL07_RS02750 [WP_053944996_1]

59. Phosphatidylglycerol transport via ABC system (n-C16:1, periplasm)
   ATP [cytosol] + H2O [cytosol] + Phosphatidylglycerol (dihexadec-9-enoyl, n-C16:1) [cytosol] → ADP [cytosol] + H+ [cytosol] + Phosphate [cytosol] + Phosphatidylglycerol (dihexadec-9-enoyl, n-C16:1) [periplasm]
   Genes: HAL07_RS02750 [WP_053944996_1]

60. Phosphatidylglycerol transport via ABC system (n-C18:0, periplasm)
   ATP [cytosol] + H2O [cytosol] + Phosphatidylglycerol (dioctadecanoyl, n-C18:0) [cytosol] → ADP [cytosol] + H+ [cytosol] + Phosphate [cytosol] + Phosphatidylglycerol (dioctadecanoyl, n-C18:0) [periplasm]
   Genes: HAL07_RS02750 [WP_053944996_1]

61. Phosphatidylglycerol transport via ABC system (n-C18:1, periplasm)
   ATP [cytosol] + H2O [cytosol] + Phosphatidylglycerol (dioctadec-11-enoyl, n-C18:1) [cytosol] → ADP [cytosol] + H+ [cytosol] + Phosphate [cytosol] + Phosphatidylglycerol (dioctadec-11-enoyl, n-C18:1) [periplasm]
   Genes: HAL07_RS02750 [WP_053944996_1]

62. Protoheme transport via ABC system (periplasm), EC 3.6.3.41
   ATP [cytosol] + H2O [cytosol] + Protoheme [cytosol] → ADP [cytosol] + H+ [cytosol] + Phosphate [cytosol] + Protoheme [periplasm]
   Genes: yajC [WP_053941029_1] and WP_053945027.1 and tgt [WP_053945100_1]

63. H+/Propionate symporter (periplasm)
   H+ [periplasm] + Propionate (n-C3:0) [periplasm] → H+ [cytosol] + Propionate (n-C3:0) [cytosol]

64. L-Prolinylglycine (Pro-Gly) transport via ABC system (periplasm)
   ATP [cytosol] + H2O [cytosol] + L-Prolinylglycine [periplasm] → ADP [cytosol] + H+ [cytosol] + Phosphate [cytosol] + L-Prolinylglycine [cytosol]
   Genes: HAL07_RS02485 [WP_053940883_1] and HAL07_RS02480 [WP_053944963_1] and HAL07_RS02495 [WP_053944965_1] and HAL07_RS02475 [WP_053945050_1] and WP_082355782.1

65. Putrescine transport via ABC system (periplasm), EC 3.6.3.31
   ATP [cytosol] + H2O [cytosol] + Putrescine [periplasm] → ADP [cytosol] + H+ [cytosol] + Phosphate [cytosol] + Putrescine [cytosol]
   Genes: HAL07_RS00690 [WP_053940963_1]

66. Salmochelin S4 transport via ABC system periplasm
   ATP [cytosol] + H2O [cytosol] + Salmochelin-S4 [cytosol] → ADP [cytosol] + H+ [cytosol] + Phosphate [cytosol] + Salmochelin-S4 [periplasm]
   Genes: HAL07_RS04865 [WP_053945319_1]

67. Taurine transport via ABC system (periplasm), EC 3.6.3.36
   ATP [cytosol] + H2O [cytosol] + Taurine [periplasm] → ADP [cytosol] + H+ [cytosol] + Phosphate [cytosol] + Taurine [cytosol]

68. UHBZ1t LPAREN pp RPAREN
   H+ [periplasm] + 4-Hydroxybenzoate [periplasm] ⇌ 4-Hydroxybenzoate [cytosol] + H+ [cytosol]

69. D-arabinose transport via proton symport (periplasm)
   H+ [periplasm] + D Arabinose [periplasm] → H+ [cytosol] + D Arabinose [cytosol]

70. D-arabinose transport via proton antiport (periplasm)
   H+ [periplasm] + D Arabinose [cytosol] → H+ [cytosol] + D Arabinose [periplasm]
   Genes: HAL07_RS00425 [WP_053944739_1]

71. Lactose transport via proton aniport (periplasm)
   Lactose [cytosol] + H+ [periplasm] → H+ [cytosol] + Lactose [periplasm]
   Genes: HAL07_RS00425 [WP_053944739_1]

72. Lactose transport via proton symport (periplasm)
   H+ [periplasm] + Lactose [periplasm] ⇌ H+ [cytosol] + Lactose [cytosol]

73. Malate transport via proton symport (3 H) (periplasm)
   3 H+ [periplasm] + L-Malate [periplasm] → 3 H+ [cytosol] + L-Malate [cytosol]
   Genes: HAL07_RS02550 [WP_053944975_1]

74. L-malate transport out via proton antiport (periplasm)
   L-Malate [cytosol] + H+ [periplasm] → H+ [cytosol] + L-Malate [periplasm]

Genes: WP_053945439.1, HAL07_RS02485, HAL07_RS02480, HAL07_RS02495, HAL07_RS02475, WP_082355782.1, HAL07_RS02550, HAL07_RS00425, HAL07_RS04865, dcuC, HAL07_RS02750, yajC, WP_053945027.1, tgt, HAL07_RS00690

Subsystem: Transport, Inner Membrane